EMBL GEMs Bosea vaviloviae Vaf18: Aromatic Compound degradation
Organism: Bosea vaviloviae Vaf18
7 reactions and 5 genes.
The model file names no subsystems; reactions are grouped by the subsystem or pathway that their identifiers have in BiGG, VMH, KEGG or MetaCyc, so a group may be only a fragment of its pathway.

reaction | equation | compartment | EC | gene rule | PMID
Benzoylsuccinyl-CoA thiolase | CoA + 4 H+ + O-Succinylbenzoyl-CoA ⇌ Succinyl-CoA + Benzoyl-CoA | cytosol | - | - | -
Succinyl:benzoate CoA transferase | 4 H+ + Succinyl-CoA + Benzoate ⇌ Succinate + Benzoyl-CoA | cytosol | - | - | -
Benzaldehyde dehydrogenase | H2O + NAD+ + Benzaldehyde → 2 H+ + NADH + Benzoate | cytosol | 1.2.1.29 | WP_069688846.1 | -
Benzoate CoA ligase | ATP + CoA + 4 H+ + Benzoate → AMP + Diphosphate + Benzoyl-CoA | cytosol | 6.2.1.25 | WP_069691276.1 | -
VNDH 2 | H2O + NAD+ + 4-Hydroxybenzaldehyde → 4-Hydroxybenzoate + 2 H+ + NADH | cytosol | 1.2.1.64 | WP_069688846.1 | -
4-hydroxybenzoate--coenzyme A ligase | 4-Hydroxybenzoate + ATP + CoA → AMP + Diphosphate + 4 hydroxybenoyl CoA | cytosol | 6.2.1.27 | WP_069691276.1 | -
4-hydroxybenzoylCoA reducatse | 6 H+ + 4 hydroxybenoyl CoA + Ferredoxin (reduced form 4:2) → H2O + Benzoyl-CoA + Ferredoxin (oxidized form 4:2) | cytosol | - | WP_069688894.1 and WP_069691908.1 and WP_069692028.1 | -